Gluconeogenesis in Lipingzhangella halophila

Class: Carbohydrate biosynthesis. Proteins placed by automatic annotation (unreviewed entries).

Member: phosphoenolpyruvate carboxykinase (GTP) (EC 4.1.1.32). Genes: pckG (F4561_000374, A0A7W7RCQ9)
  oxaloacetate + GTP = phosphoenolpyruvate + GDP + CO2 [RHEA:10388]
Member: fructose-bisphosphatase (EC 3.1.3.11). Genes: F4561_000605 (A0A7W7RD20)
  beta-D-fructose 1,6-bisphosphate + H2O = beta-D-fructose 6-phosphate + phosphate [RHEA:11064]
Member: triose-phosphate isomerase (EC 5.3.1.1). Genes: tpiA (F4561_003266, A0A7W7W360)
  D-glyceraldehyde 3-phosphate = dihydroxyacetone phosphate [RHEA:18585]
